L-arginine biosynthesis I (via L-ornithine)

Organism: Nelumbo nucifera
Source: SacredlotusCyc enzyme list, placed on PMN pathways by enzyme name (computationally predicted pathway/genome database)

Identifier: ARGSYN-PWY
Pathway class: L-arginine Biosynthesis
Sub-pathways: L-ornithine biosynthesis I
Linked pathways: L-glutamate -> L-glutamate Biosynthesis; L-aspartate -> L-aspartate biosynthesis
Evidence in the reference record: computational

Summary (from the reference record of this pathway):
In bacteria, fungi and plants, arginine is synthesized from ornithine. Ornithine can be formed either from the liner pathway (depicted here), or from the cyclic pathway (arginine biosynthesis II (acetyl cycle)). In the linear pathway, acetylornithine deacetylase (NAOD) is required for releasing ornithine from acetylornithine. NAOD activity has not been reported in plants. In the cyclic pathway, acetylornithine:N-acetylglutamate actyltransferase is required for releasing ornithine from acetylornithine. Arabidopsis homologs have been identified for catalyzing each of the steps in arginine biosynthesis. Yet, none has been demonstrated with enzyme activity experimentally.

Reaction steps:
1. 2 ATP + L-glutamine + hydrogen carbonate + H2O => L-glutamate + carbamoyl phosphate + 2 ADP + phosphate + 2 H+ (EC 6.3.5.5; CARBPSYN-RXN)
   enzyme: carbamoyl phosphate synthetase, encoded by LOC104611000, LOC104600938, LOC104594765, LOC104588652
[L-ornithine biosynthesis I]
2. acetyl-CoA + L-glutamate => N-acetyl-L-glutamate + coenzyme A + H+ (EC 2.3.1.1; N-ACETYLTRANSFER-RXN)
   enzyme: N-acetylglutamate synthase, encoded by LOC104597999, LOC104594597, LOC104597318, LOC104602548, LOC104608575, LOC104608125
3. N-acetyl-L-glutamate + ATP => N-acetylglutamyl-phosphate + ADP (EC 2.7.2.8; ACETYLGLUTKIN-RXN)
   enzyme: acetylglutamate kinase, encoded by LOC104602394
4. H+ + N-acetylglutamyl-phosphate + NADPH => N-acetyl-L-glutamate 5-semialdehyde + NADP+ + phosphate (EC 1.2.1.38; N-ACETYLGLUTPREDUCT-RXN)
   enzyme: N-acetylglutamylphosphate reductase, encoded by LOC104600878, LOC104608189
5. L-glutamate + N-acetyl-L-glutamate 5-semialdehyde <=> N-acetyl-L-ornithine + 2-oxoglutarate (EC 2.6.1.11; ACETYLORNTRANSAM-RXN)
   enzyme: N-acetylornithine aminotransferase, encoded by LOC104613394, LOC104591846
6. N-acetyl-L-ornithine + H2O => L-ornithine + acetate (EC 3.5.1.16; ACETYLORNDEACET-RXN)
   enzyme: acetylornithine deacetylase, encoded by LOC104610359, LOC104606478
7. L-ornithine + carbamoyl phosphate <=> H+ + L-citrulline + phosphate (EC 2.1.3.3; ORNCARBAMTRANSFER-RXN)
   enzyme: ornithine carbamoyltransferase, encoded by LOC104595651
   follows step 1
8. L-aspartate + L-citrulline + ATP => H+ + L-arginino-succinate + diphosphate + AMP (EC 6.3.4.5; ARGSUCCINSYN-RXN)
   enzyme: argininosuccinate synthase, encoded by LOC104610467
9. L-arginino-succinate => L-arginine + fumarate (EC 4.3.2.1; ARGSUCCINLYA-RXN)
   enzyme: argininosuccinate lyase, encoded by LOC104595496

Genes (20): LOC104611000, LOC104600938, LOC104594765, LOC104588652, LOC104597999, LOC104594597, LOC104597318, LOC104602548, LOC104608575, LOC104608125, LOC104602394, LOC104600878, LOC104608189, LOC104613394, LOC104591846, LOC104610359, LOC104606478, LOC104595651, LOC104610467, LOC104595496
